A KEGG organism pathway
Organism: Latimeria chalumnae (coelacanth) (Eukaryotes > Animals > Fishes > Coelacanthiformes)
Derived from the reference map by orthology, which does not show that the pathway is active here.

[Genes]
SKP1 (102350053): S-phase kinase associated protein 1 [K03094]
CSNK2B (102357955): casein kinase 2 beta [K03115]
MAX (102349973): MYC associated factor X [K04453]
102352539: histone acetyltransferase p300-like [K04498; EC 2.3.1.48]
CREBBPA (102363820): CREB binding protein [K04498; EC 2.3.1.48]
TFDP1B (102355381): transcription factor Dp-1 [K04683]
HDAC1 (102364559): histone deacetylase 1 [K06067; EC 3.5.1.98]
UBE2D1B (102350283): ubiquitin conjugating enzyme E2 D1 [K06689; EC 2.3.2.23]
UBE2D2 (102363369): ubiquitin conjugating enzyme E2 D2 [K06689; EC 2.3.2.23]
UBE2D4 (102363756): ubiquitin-conjugating enzyme E2 D4 [K06689; EC 2.3.2.23]
102365033: ubiquitin-conjugating enzyme E2 D2-like [K06689; EC 2.3.2.23]
BAP1 (102364413): BRCA1 associated protein 1 [K08588; EC 3.4.19.12]
YY1A (102355391): transcriptional repressor protein YY1 [K09201]
E2F6 (102365945): E2F transcription factor 6 [K09390]
FOXK1 (102351455): forkhead box K1 [K09404]
FOXK2A (102352632): forkhead box K2 [K09404]
OGT (102361281): O-linked N-acetylglucosamine (GlcNAc) transferase [K09667; EC 2.4.1.255]
KDM2AA (102358334): lysine demethylase 2A [K10276; EC 1.14.11.27]
KDM2B (102363992): lysine demethylase 2B [K10276; EC 1.14.11.27]
RNF2 (102348233): ring finger protein 2 [K10695; EC 2.3.2.27]
RING1 (102357183): ring finger protein 1 [K10695; EC 2.3.2.27]
RBBP4 (102355927): RB binding protein 4, chromatin remodeling factor [K10752]
CBX2 (102350848): chromobox 2 [K11451]
CBX4 (102350319): chromobox 4 [K11452; EC 2.3.2.-]
CBX6A (102349404): chromobox 6 [K11453]
CBX7A (102348969): chromobox 7 [K11454]
CBX8B (102350597): chromobox 8 [K11455]
PHC1 (102346970): polyhomeotic homolog 1 [K11456]
PHC2 (102350230): polyhomeotic homolog 2 [K11457]
PHC3A (102360020): polyhomeotic homolog 3 [K11458]
BMI1A (102360935): BMI1 proto-oncogene, polycomb ring finger [K11459]
PCGF2 (102365630): polycomb group ring finger 2 [K11460]
SCMH1 (102354687): sex comb on midleg homolog 1 (Drosophila) [K11461]
EED (102353892): embryonic ectoderm development [K11462]
SUZ12B (102363843): SUZ12 polycomb repressive complex 2 subunit [K11463]
SCML2 (102359047): sex comb on midleg-like 2 (Drosophila) [K11465]
PHF1 (102351246): PHD finger protein 1 [K11467]
YAF2 (102361519): YY1 associated factor 2 [K11468]
RYBPB (102364470): RING1 and YY1 binding protein [K11469]
PCGF6 (102360591): polycomb group ring finger 6 [K11470]
ASXL3 (102349998): additional sex combs like 3, transcriptional regulator [K11471]
ASXL2 (102350022): additional sex combs like 2, transcriptional regulator [K11471]
ASXL1 (102355093): additional sex combs like 1, transcriptional regulator [K11471]
JARID2B (102361635): jumonji and AT-rich interaction domain containing 2 [K11478]
102355470: aurora kinase B-like [K11479; EC 2.7.11.1]
MTF2 (102351864): metal response element binding transcription factor 2 [K11485]
PHF19 (102364757): PHD finger protein 19 [K11486]
PCGF1 (102354586): polycomb group RING finger protein 1-like [K11487]
PCGF3 (102360463): polycomb group ring finger 3 [K11488]
PCGF5B (102351886): polycomb group ring finger 5 [K11489]
CBX3B (102363110): chromobox 3 [K11586]
102347269: histone-binding protein RBBP7 [K11659]
DCAF7 (102352486): DDB1 and CUL4 associated factor 7 [K11805]
USP7 (102352615): ubiquitin specific peptidase 7 [K11838; EC 3.4.19.12]
USP45 (102345229): ubiquitin specific peptidase 45 [K11844; EC 3.4.19.12]
USP16 (102347481): ubiquitin specific peptidase 16 [K11844; EC 3.4.19.12]
TEX10 (102352808): pre-rRNA-processing protein IPI1 [K14827]
WDR5 (102363163): WD repeat domain 5 [K14963]
HCFC1B (102359967): host cell factor C1 [K14966]
EZH1 (102364190): enhancer of zeste 1 polycomb repressive complex 2 subunit [K17451; EC 2.1.1.356]
AEBP2 (102362152): AE binding protein 2 [K17452]
FBRS (102359242): fibrosin [K23214]
AUTS2A (102360613): autism susceptibility candidate 2 [K23214]
BCOR (102360652): BCL6 corepressor [K23215]
MBD5 (102354838): methyl-CpG binding domain protein 5 [K23219]
MBD6 (102355787): methyl-CpG binding domain protein 6 [K23219]
MGAA (102364064): MGA, MAX dimerization protein [K23399]
BCORL1 (102363741): BCL6 corepressor-like 1 [K26199]
FBRSL1 (102367651): autism susceptibility gene 2 protein-like [K26254]
102350412: elongin BC and Polycomb repressive complex 2-associated protein [K26259]
SFMBT2 (102347961): Scm-like with four mbt domains 2 [K26269]
SFMBT1 (102348483): Scm-like with four mbt domains 1 [K26269]

Name of this pathway: Polycomb repressive complex - Latimeria chalumnae (coelacanth)
KEGG pathway lcm03083
Class: Genetic Information Processing > Chromosome
